Organism: Petropleomorpha daqingensis. Proteins placed by automatic annotation (unreviewed entries).

Sub-pathway: FMN from riboflavin (ATP route)
Step 1 of 1: riboflavin kinase (EC 2.7.1.26); FAD synthase (EC 2.7.7.2). Genes: GGQ55_000497 (A0A853CAM9)
  riboflavin + ATP = FMN + ADP + H(+) [RHEA:14357]
  FMN + ATP + H(+) = FAD + diphosphate [RHEA:17237]

Pathway: FMN biosynthesis (cofactor biosynthesis) in Petropleomorpha daqingensis.
